DNA replication in Ewingella americana

Class: Genetic information processing. Proteins placed by automatic annotation (unreviewed entries).

Member: ribonucleoside-diphosphate reductase (EC 1.17.4.1). Genes: nrdF (EAH77_05785, A0A502GPQ8), nrdE (EAH77_05780, A0A502GTM4), EAH77_02860 (A0A502GW52)
  a 2'-deoxyribonucleoside 5'-diphosphate + [thioredoxin]-disulfide + H2O = a ribonucleoside 5'-diphosphate + [thioredoxin]-dithiol [RHEA:23252]
Other members. Genes: EAH77_02865 (A0A502GS54)
